Pathway: Phosphotransferase system (PTS) - Stenotrophomonas aracearum
KEGG pathway sarc02060
Organism: Stenotrophomonas aracearum (Prokaryotes > Bacteria > other Gammaproteobacteria > Stenotrophomonas)
Projected from a reference pathway through KEGG orthologs, so not all of it need apply to this organism.
Only part of this genome's gene assignments is listed here.
Class: Environmental Information Processing > Membrane transport

The phosphoenolpyruvate (PEP)-dependent phosphotransferase system (PTS) is a major mechanism used by bacteria for uptake of carbohydrates, particularly hexoses, hexitols, and disaccharides, where the source of energy is from PEP. The PTS consists of two general components, enzyme I (EI) and histidine phosphocarrier protein (HPr), and of membrane-bound sugar specific permeases (enzymes II). Each enzyme II (EII) complex consists of one or two hydrophobic integral membrane domains (domains C and D) and two hydrophilic domains (domains A and B). EII complexes may exist as distinct proteins or as a single multidomain protein. The PTS catalyzes the uptake of carbohydrates and their conversion into their respective phosphoesters during transport. There are four successive phosphoryl transfers in the PTS. Initial autophosphorylation of EI, using PEP as a substrate, is followed by transfer of the phosphoryl group from EI to HPr. EIIA catalyzes the self-phosphoryl transfer from HPr after which the phosphoryl group is transferred to histidine or cysteine residues of EIIB. The sugar is transported through the membrane-bound EIIC and is phosphorylated by the appropriate sugar-specific EIIB.

## Interactions and regulation (reference wiring, genes placed by orthology)
* Key: -> activation, -| inhibition, => induced expression, =| repressed expression, --- binding, -+- dissociation, ..> indirect effect, -/- lost interaction, ... state change.
* Nitrogen is linked to PDM28_05105 [ptsN] (relation type not given)

## Genes
* PDM28_05105: PTS sugar transporter subunit IIA [K02806; EC 2.7.1.-]
* ptsP (PDM28_05080): phosphoenolpyruvate-protein phosphotransferase (PTS system enzyme I) [K08483; EC 2.7.3.9]
